A KEGG organism pathway
Organism: Bdellovibrio bacteriovorus Tiberius (Prokaryotes > Bacteria > Bdellovibrionota > Bdellovibrio)
The steps and any description are KEGG's general ones. This genome's genes are matched to them by orthology.

## Reaction sequence 1 (genes listed for only part of it)
(1) D-Glucose 1-phosphate => dTDP-glucose. dTTP + D-Glucose 1-phosphate <=> Diphosphate + dTDP-glucose (R02328, EC 2.7.7.24). Catalysed by glucose-1-phosphate thymidylyltransferase: rfbA (Bdt_1839).
(2) dTDP-glucose => dTDP-4-oxo-6-deoxy-D-glucose. dTDP-glucose <=> dTDP-4-oxo-6-deoxy-D-glucose + H2O (R06513, EC 4.2.1.46). Catalysed by dTDP-glucose 4,6-dehydratase: rmlB (Bdt_1838).
(3) dTDP-4-oxo-6-deoxy-D-glucose => dTDP-4-dehydro-beta-L-rhamnose. Reaction R06514. No gene is listed for this step.
(4) dTDP-4-dehydro-beta-L-rhamnose => dTDP-L-rhamnose. Reaction R02777. No gene is listed for this step.

## Further reactions
* D-Glucose 1-phosphate <=> D-Glucose 6-phosphate (R08639, EC 5.4.2.2). Catalysed by phosphomannomutase / phosphoglucomutase: pmm (Bdt_0014).
* 1D-myo-Inositol 3-phosphate => myo-Inositol. 1D-myo-Inositol 3-phosphate + H2O <=> myo-Inositol + Orthophosphate (R01187, EC 3.1.3.25). Catalysed by myo-inositol-1(or 4)-monophosphatase: suhB (Bdt_3256).
* D-Glucose => D-Glucose 6-phosphate. ATP + D-Glucose <=> ADP + D-Glucose 6-phosphate (R00299, EC 2.7.1.2). Catalysed by glucokinase: glk (Bdt_1212).

## Compounds on the reference map, across all species
D-Glucose; D-Glucose 6-phosphate; D-Glucose 1-phosphate; myo-Inositol; Streptomycin; dTDP-4-dehydro-beta-L-rhamnose; 2,4,6/3,5-Pentahydroxycyclohexanone; dTDP-glucose; Streptidine 6-phosphate; Streptomycin 6-phosphate; 1-Amino-1-deoxy-scyllo-inositol; Dihydrostreptomycin 6-phosphate; 1-Amino-1-deoxy-scyllo-inositol 4-phosphate; 1-Guanidino-1-deoxy-scyllo-inositol 4-phosphate; 1D-1-Guanidino-3-amino-1,3-dideoxy-scyllo-inositol; dTDP-L-rhamnose; dTDP-L-dihydrostreptose; 1D-myo-Inositol 3-phosphate; 1-Guanidino-1-deoxy-scyllo-inositol; 1D-1-Guanidino-1-deoxy-3-dehydro-scyllo-inositol; O-(1->4)-alpha-L-Dihydrostreptosyl-streptidine 6-phosphate; NDP-N-methyl-L-glucosamine; N1-Amidinostreptamine 6-phosphate; dTDP-4-oxo-6-deoxy-D-glucose

Name of this pathway: Streptomycin biosynthesis - Bdellovibrio bacteriovorus Tiberius
KEGG pathway bbat00521
Class: Metabolism > Biosynthesis of other secondary metabolites

Streptomycin is an aminocyclitol-aminoglycoside antibiotic produced by Streptomyces griseus. Streptomycin consists of aminocyclitol (streptidine), 6-deoxyhexose (streptose), and N-methyl-L-glucosamine moieties, which are formed by independent biosynthetic pathways. All of the moieties are derived from D-glucose. The streptidine moiety is synthesized via myo-inositol, which is then oxidized at C-1 and transaminated to give scyllo-inosamine. After phosphorylation, the compound is transamidinated by arginine. The same procedure is repeated at the C-3 position. The streptose moiety is made from D-glucose via a dTDP-glucose pathway. The exact biosynthetic route for the N-methyl-L-glucosamine moiety is unknown, though the biosynthetic gene cluster have been proposed.

## Related pathways
* Polyketide sugar unit biosynthesis
